Isopentenyl diphosphate biosynthesis via DXP pathway in Bordetella genomosp. 5

Class: Isoprenoid biosynthesis. Proteins placed by automatic annotation (unreviewed entries).

Sub-pathway: isopentenyl diphosphate from 1-deoxy-D-xylulose 5-phosphate
Step 1 of 6: 1-deoxy-D-xylulose-5-phosphate reductoisomerase (EC 1.1.1.267). Genes: dxr (CAL25_08530, A0A261TUE2)
  2-C-methyl-D-erythritol 4-phosphate + NADP(+) = 1-deoxy-D-xylulose 5-phosphate + NADPH + H(+) [RHEA:13717]
Step 2 of 6: 2-C-methyl-D-erythritol 4-phosphate cytidylyltransferase (EC 2.7.7.60). Genes: ispD (CAL25_08900, A0A261TSG2)
  2-C-methyl-D-erythritol 4-phosphate + CTP + H(+) = 4-CDP-2-C-methyl-D-erythritol + diphosphate [RHEA:13429]
Step 3 of 6: 4-(cytidine 5'-diphospho)-2-C-methyl-D-erythritol kinase (EC 2.7.1.148). Genes: ispE (CAL25_22310, A0A261T666)
  4-CDP-2-C-methyl-D-erythritol + ATP = 4-CDP-2-C-methyl-D-erythritol 2-phosphate + ADP + H(+) [RHEA:18437]
Step 4 of 6: 2-C-methyl-D-erythritol 2,4-cyclodiphosphate synthase (EC 4.6.1.12). Genes: ispF (CAL25_08895, A0A261TR52)
  4-CDP-2-C-methyl-D-erythritol 2-phosphate = 2-C-methyl-D-erythritol 2,4-cyclic diphosphate + CMP [RHEA:23864]
Step 5 of 6: (E)-4-hydroxy-3-methylbut-2-enyl-diphosphate synthase (flavodoxin) (EC 1.17.7.3). Genes: ispG (CAL25_12735, A0A261TLR1)
  (2E)-4-hydroxy-3-methylbut-2-enyl diphosphate + oxidized [flavodoxin] + H2O + 2 H(+) = 2-C-methyl-D-erythritol 2,4-cyclic diphosphate + reduced [flavodoxin] [RHEA:43604]
Step 6 of 6: 4-hydroxy-3-methylbut-2-enyl diphosphate reductase (EC 1.17.7.4). Genes: ispH (CAL25_13055, A0A261TKS2)
  isopentenyl diphosphate + 2 oxidized [2Fe-2S]-[ferredoxin] + H2O = (2E)-4-hydroxy-3-methylbut-2-enyl diphosphate + 2 reduced [2Fe-2S]-[ferredoxin] + 2 H(+) [RHEA:24488]
  dimethylallyl diphosphate + 2 oxidized [2Fe-2S]-[ferredoxin] + H2O = (2E)-4-hydroxy-3-methylbut-2-enyl diphosphate + 2 reduced [2Fe-2S]-[ferredoxin] + 2 H(+) [RHEA:24825]
